Threonine and Lysine Metabolism in Mariniradius saccharolyticus AK6
Subsystem of EMBL GEMs Mariniradius saccharolyticus AK6, a genome-scale metabolic model of Mariniradius saccharolyticus AK6. It holds 13 reactions and 18 genes.
The model file names no subsystems; reactions are grouped by the subsystem or pathway that their identifiers have in BiGG, VMH, KEGG or MetaCyc, so a group may be only a fragment of its pathway.

reaction | equation | compartment | EC | gene rule | PMID
Aspartate kinase | L-Aspartate + ATP <-> 4-Phospho-L-aspartate + ADP | cytosol | 2.7.2.4 | WP_008623981.1 or WP_008624017.1 | -
Aspartate-semialdehyde dehydrogenase | L-Aspartate 4-semialdehyde + NADP+ + Phosphate <-> 4-Phospho-L-aspartate + H+ + NADPH | cytosol | 1.2.1.11 | WP_008624027.1 | -
L-allo-threonine dehydrogenase | L-Allo-threonine + NADP+ <-> L-2-Amino-3-oxobutanoate + H+ + NADPH | cytosol | 1.1.1.381 | WP_008624498.1 | -
Homoserine dehydrogenase (NADPH) | L-Homoserine + NADP+ <-> L-Aspartate 4-semialdehyde + H+ + NADPH | cytosol | 1.1.1.3 | WP_008624017.1 | -
Dihydrodipicolinate synthase | L-Aspartate 4-semialdehyde + Pyruvate -> 2,3-Dihydrodipicolinate + H+ + 2 H2O | cytosol | - | WP_008624238.1 or WP_008630674.1 | -
Dihydrodipicolinate reductase (NADPH) | 2,3-Dihydrodipicolinate + H+ + NADPH -> NADP+ + 2,3,4,5-Tetrahydrodipicolinate | cytosol | 1.3.1.26 | WP_008623369.1 | -
Tetrahydrodipicolinate succinylase | H2O + Succinyl-CoA + 2,3,4,5-Tetrahydrodipicolinate -> CoA + N-Succinyl-2-L-amino-6-oxoheptanedioate | cytosol | 2.3.1.117 | WP_008629581.1 or WP_008629785.1 or WP_008630036.1 | -
Succinyldiaminopimelate transaminase | 2-Oxoglutarate + N-Succinyl-LL-2,6-diaminoheptanedioate <-> L-Glutamate + N-Succinyl-2-L-amino-6-oxoheptanedioate | cytosol | 2.6.1.17 | WP_008623415.1 | -
Homoserine kinase | ATP + L-Homoserine -> ADP + H+ + O-Phospho-L-homoserine | cytosol | 2.7.1.39 | WP_008624019.1 | -
Threonine synthase | H2O + O-Phospho-L-homoserine -> Phosphate + L-Threonine | cytosol | 4.2.3.1 | WP_040478810.1 | -
Succinyl-diaminopimelate desuccinylase | H2O + N-Succinyl-LL-2,6-diaminoheptanedioate -> LL-2,6-Diaminoheptanedioate + Succinate | cytosol | 3.5.1.18 | WP_008623647.1 or WP_008627313.1 | -
Diaminopimelate epimerase | LL-2,6-Diaminoheptanedioate <-> Meso-2,6-Diaminoheptanedioate | cytosol | 5.1.1.7 | WP_040479172.1 | -
Diaminopimelate decarboxylase | Meso-2,6-Diaminoheptanedioate + H+ -> CO2 + L-Lysine | cytosol | 4.1.1.20 | WP_008624884.1 or WP_008625325.1 | -

Genes: WP_008624027.1, WP_008623981.1, WP_008624017.1, WP_008624498.1, WP_008624884.1, WP_008625325.1, WP_040479172.1, WP_008623369.1, WP_008624238.1, WP_008630674.1, WP_008624019.1, WP_008623647.1, WP_008627313.1, WP_008623415.1, WP_008629581.1, WP_008629785.1, WP_008630036.1, WP_040478810.1